Fatty acid degradation in Vibrio sp. (strain Ex25)
Subsystem of Path2Models BMID000000141783, a genome-scale metabolic model of Vibrio sp. (strain Ex25). It holds 34 reactions and 29 genes.
The model assigns no subsystems; reactions are grouped by the KEGG pathway of their KEGG reaction, so a group may be only a fragment of its pathway. Arrows are two-way because the pipeline did not curate directions.

- H(+) + palmitoyl-CoA + FAD <-> H(+) + FADH2 + (E)-hexadec-2-enoyl-CoA in the intracellular. Palmitoyl-CoA:oxygen 2-oxidoreductase (EC 1.3.3.6, 1.3.8.7, 1.3.8.8, 1.3.8.9, 1.3.99.-, 1.3.99.13, 1.3.99.3), encoded by fadE. KEGG R01279.
- H2O + (E)-hexadec-2-enoyl-CoA <-> (S)-3-hydroxypalmitoyl-CoA in the intracellular. (S)-3-Hydroxyhexadecanoyl-CoA hydro-lyase (EC 4.2.1.17, 4.2.1.74), encoded by fadB or fadJ. KEGG R04738.
- H(+) + NADH(2-) + 3-oxopalmitoyl-CoA(4-) <-> NAD(+) + (S)-3-hydroxypalmitoyl-CoA in the intracellular. (S)-3-Hydroxyhexadecanoyl-CoA:NAD+ oxidoreductase (EC 1.1.1.211, 1.1.1.35), encoded by fadB or fadJ. KEGG R04737.
- H(+) + NADH(2-) + acetoacetyl-CoA(4-) <-> (S)-3-hydroxybutanoyl-CoA(4-) + NAD(+) in the intracellular. (S)-3-Hydroxybutanoyl-CoA:NAD+ oxidoreductase (EC 1.1.1.157, 1.1.1.211, 1.1.1.35), encoded by fadB or fadJ. KEGG R01975.
- H2O + crotonoyl-CoA(4-) <-> (S)-3-hydroxybutanoyl-CoA(4-) in the intracellular. (S)-3-Hydroxybutanoyl-CoA hydro-lyase (EC 4.2.1.-, 4.2.1.116, 4.2.1.17, 4.2.1.55), encoded by fadB or fadJ. KEGG R03026.
- (R)-3-hydroxybutanoyl-CoA(4-) <-> (S)-3-hydroxybutanoyl-CoA(4-) in the intracellular. (S)-3-Hydroxybutanoyl-CoA 3-epimerase (EC 5.1.2.3), encoded by fadB or fadJ. KEGG R03276.
- H(+) + NADH(2-) + 3-oxohexanoyl-CoA <-> (S)-3-hydroxyhexanoyl-CoA + NAD(+) in the intracellular. (S)-hydroxyhexanoyl-CoA:NAD+ oxidoreductase (EC 1.1.1.211, 1.1.1.35), encoded by fadB or fadJ. KEGG R04748.
- H2O + trans-hex-2-enoyl-CoA <-> (S)-3-hydroxyhexanoyl-CoA in the intracellular. (S)-Hydroxyhexanoyl-CoA hydro-lyase (EC 4.2.1.-, 4.2.1.17, 4.2.1.74), encoded by fadB or fadJ. KEGG R04749.
- H(+) + NADH(2-) + 3-oxooctanoyl-CoA <-> (S)-3-hydroxyoctanoyl-CoA + NAD(+) in the intracellular. (S)-hydroxyoctanoyl-CoA:NAD+ oxidoreductase (EC 1.1.1.211, 1.1.1.35), encoded by fadB or fadJ. KEGG R04745.
- H2O + trans-oct-2-enoyl-CoA <-> (S)-3-hydroxyoctanoyl-CoA in the intracellular. (S)-Hydroxyoctanoyl-CoA hydro-lyase (EC 4.2.1.17, 4.2.1.74), encoded by fadB or fadJ. KEGG R04746.
- H(+) + NADH(2-) + 3-oxodecanoyl-CoA <-> (S)-3-hydroxydecanoyl-CoA + NAD(+) in the intracellular. (S)-hydroxydecanoyl-CoA:NAD+ oxidoreductase (EC 1.1.1.211, 1.1.1.35), encoded by fadB or fadJ. KEGG R04743.
- H2O + trans-dec-2-enoyl-CoA <-> (S)-3-hydroxydecanoyl-CoA in the intracellular. (S)-Hydroxydecanoyl-CoA hydro-lyase (EC 4.2.1.17, 4.2.1.74), encoded by fadB or fadJ. KEGG R04744.
- H(+) + 2 a reduced rubredoxin + NAD(+) <-> NADH(2-) + 2 an oxidized rubredoxin in the intracellular. rubredoxin:NAD+ oxidoreductase (EC 1.18.1.1, 1.18.1.3, 1.18.1.4), encoded by VEA_RS21450 or MetaCyc_GJJG_4368_MONOMER. KEGG R02000.
- H(+) + NADH(2-) + 3-oxolauroyl-CoA <-> (S)-3-hydroxylauroyl-CoA + NAD(+) in the intracellular. (S)-3-hydroxydodecanoyl-CoA:NAD+ oxidoreductase (EC 1.1.1.211, 1.1.1.35), encoded by fadB or fadJ. KEGG R04741.
- H2O + trans-dodec-2-enoyl-CoA(4-) <-> (S)-3-hydroxylauroyl-CoA in the intracellular. (S)-3-Hydroxydodecanoyl-CoA hydro-lyase (EC 4.2.1.17, 4.2.1.74), encoded by fadB or fadJ. KEGG R04170.
- H(+) + NADH(2-) + aldehyde <-> NAD(+) + a primary alcohol in the intracellular. primary_alcohol:NAD+ oxidoreductase (EC 1.1.1.1, 1.1.1.71), encoded by VEA_RS19645 or yiaY or adhE or MetaCyc_GJJG_4546_MONOMER or MetaCyc_GJJG_393_MONOMER or MetaCyc_GJJG_1423_MONOMER or MetaCyc_GJJG_2070_MONOMER or MetaCyc_GJJG_2259_MONOMER. KEGG R00623, R07326.
- H(+) + NADH(2-) + 3-oxotetradecanoyl-CoA <-> (S)-3-hydroxytetradecanoyl-CoA + NAD(+) in the intracellular. (S)-3-Hydroxytetradecanoyl-CoA:NAD+ oxidoreductase (EC 1.1.1.211, 1.1.1.35), encoded by fadB or fadJ. KEGG R04739.
- H2O + trans-tetradec-2-enoyl-CoA <-> (S)-3-hydroxytetradecanoyl-CoA in the intracellular. (S)-3-Hydroxytetradecanoyl-CoA hydro-lyase (EC 4.2.1.17, 4.2.1.74), encoded by fadB or fadJ. KEGG R04740.
- H2O + aldehyde + NAD(+) <-> 2 H(+) + NADH(2-) + fatty acid anion in the intracellular. Aldehyde:NAD+ oxidoreductase (EC 1.2.1.3, 1.2.1.5), encoded by VEA_RS22760 or exaC or MetaCyc_GJJG_3336_MONOMER or MetaCyc_GJJG_4367_MONOMER or MetaCyc_GJJG_1826_MONOMER. KEGG R00538, R00631.
- H(+) + FADH2 + trans-dec-2-enoyl-CoA <-> H(+) + decanoyl-CoA + FAD in the intracellular. Decanoyl-CoA:(acceptor) 2,3-oxidoreductase (EC 1.3.3.6, 1.3.8.7, 1.3.8.8, 1.3.99.-, 1.3.99.13, 1.3.99.3), encoded by fadE. KEGG R04754.
- CoA + 3-oxolauroyl-CoA <-> acetyl-CoA(4-) + decanoyl-CoA in the intracellular. Decanoyl-CoA:acetyl-CoA C-acyltransferase (EC 2.3.1.155, 2.3.1.16, 2.3.1.9), encoded by fadA or fadI. KEGG R04742.
- CoA + 3-oxohexanoyl-CoA <-> acetyl-CoA(4-) + butanoyl-CoA in the intracellular. butanoyl-CoA:acetyl-CoA C-butanoyltransferase (EC 2.3.1.155, 2.3.1.16, 2.3.1.9), encoded by VEA_RS16910 or VEA_RS17605 or VEA_RS22675 or fadA or fadI. KEGG R01177.
- CoA + 3-oxooctanoyl-CoA <-> acetyl-CoA(4-) + hexanoyl-CoA in the intracellular. Hexanoyl-CoA:acetyl-CoA C-acyltransferase (EC 2.3.1.155, 2.3.1.16, 2.3.1.9), encoded by fadA or fadI. KEGG R04747.
- CoA + 3-oxodecanoyl-CoA <-> acetyl-CoA(4-) + octanoyl-CoA(4-) in the intracellular. Octanoyl-CoA:acetyl-CoA C-acyltransferase (EC 2.3.1.155, 2.3.1.16, 2.3.1.9), encoded by fadA or fadI. KEGG R03778.
- CoA + 3-oxotetradecanoyl-CoA <-> acetyl-CoA(4-) + lauroyl-CoA(4-) in the intracellular. Lauroyl-CoA:acetyl-CoA C-acyltransferase (EC 2.3.1.155, 2.3.1.16, 2.3.1.9), encoded by fadA or fadI. KEGG R03858.
- CoA + 3-oxopalmitoyl-CoA(4-) <-> acetyl-CoA(4-) + myristoyl-CoA(4-) in the intracellular. myristoyl-CoA:acetylCoA C-myristoyltransferase (EC 2.3.1.155, 2.3.1.16, 2.3.1.9), encoded by fadA or fadI. KEGG R03991.
- CoA + acetoacetyl-CoA(4-) <-> 2 acetyl-CoA(4-) in the intracellular. Acetyl-CoA:acetyl-CoA C-acetyltransferase (EC 2.3.1.16, 2.3.1.9), encoded by VEA_RS16910 or VEA_RS17605 or VEA_RS22675. KEGG R00238.
- H(+) + myristoyl-CoA(4-) + FAD <-> H(+) + FADH2 + trans-tetradec-2-enoyl-CoA in the intracellular. Tetradecanoyl-CoA:(acceptor) 2,3-oxidoreductase (EC 1.3.3.6, 1.3.8.7, 1.3.8.8, 1.3.8.9, 1.3.99.-, 1.3.99.13, 1.3.99.3), encoded by fadE. KEGG R03990.
- H(+) + lauroyl-CoA(4-) + FAD <-> H(+) + FADH2 + trans-dodec-2-enoyl-CoA(4-) in the intracellular. Lauroyl-CoA:(acceptor) 2,3-oxidoreductase (EC 1.3.3.6, 1.3.8.7, 1.3.8.8, 1.3.99.-, 1.3.99.13, 1.3.99.3), encoded by fadE. KEGG R03857.
- H(+) + octanoyl-CoA(4-) + FAD <-> H(+) + FADH2 + trans-oct-2-enoyl-CoA in the intracellular. Octanoyl-CoA:oxygen 2-oxidoreductase (EC 1.3.3.6, 1.3.8.7, 1.3.8.8, 1.3.99.-, 1.3.99.13, 1.3.99.3), encoded by fadE. KEGG R03777.
- H(+) + FADH2 + trans-hex-2-enoyl-CoA <-> H(+) + hexanoyl-CoA + FAD in the intracellular. Hexanoyl-CoA:(acceptor) 2,3-oxidoreductase (EC 1.3.3.6, 1.3.8.1, 1.3.8.7, 1.3.8.8, 1.3.99.-, 1.3.99.13, 1.3.99.2, 1.3.99.3), encoded by fadE. KEGG R04751.
- H(+) + crotonoyl-CoA(4-) + FADH2 <-> H(+) + butanoyl-CoA + FAD in the intracellular. Butanoyl-CoA:oxygen 2-oxidoreductase (EC 1.3.3.6, 1.3.8.1, 1.3.8.7, 1.3.99.-, 1.3.99.2, 1.3.99.3), encoded by fadE. KEGG R01175.
- trans,cis-Lauro-2,6-dienoyl-CoA <-> cis,cis-3,6-Dodecadienoyl-CoA in the intracellular. cis,cis-3,6-Dodecadienoyl-CoA delta3-cis-delta2-trans-isomerase (EC 5.3.3.8), encoded by fadB or fadJ. KEGG R04756.
- diphosphate(3-) + AMP + palmitoyl-CoA <-> palmitate + CoA + ATP in the intracellular. Palmitate:CoA ligase (AMP-forming) (EC 6.2.1.12, 6.2.1.3), encoded by VEA_RS17045 or VEA_RS00205 or VEA_RS07710 or fadD or MetaCyc_GJJG_3826_MONOMER or MetaCyc_GJJG_2110_MONOMER. KEGG R01280.

Genes: fadE, fadB, fadJ, VEA_RS16910, VEA_RS17605, VEA_RS22675, fadA, fadI, VEA_RS21450, MetaCyc_GJJG_4368_MONOMER, VEA_RS19645, yiaY, adhE, MetaCyc_GJJG_4546_MONOMER, MetaCyc_GJJG_393_MONOMER, MetaCyc_GJJG_1423_MONOMER, MetaCyc_GJJG_2070_MONOMER, MetaCyc_GJJG_2259_MONOMER, VEA_RS22760, exaC, MetaCyc_GJJG_3336_MONOMER, MetaCyc_GJJG_4367_MONOMER, MetaCyc_GJJG_1826_MONOMER, VEA_RS17045, VEA_RS00205, VEA_RS07710, fadD, MetaCyc_GJJG_3826_MONOMER, MetaCyc_GJJG_2110_MONOMER